A KEGG organism pathway
Organism: Lupinus angustifolius (narrow-leaved blue lupine) (Eukaryotes > Plants > Eudicots > Pea family)
Projected from a reference pathway through KEGG orthologs, so not all of it need apply to this organism.

[Interactions and regulation (reference wiring, genes placed by orthology)]
* 109349510 [PEX1] is linked to 109330142 [PEX6] (relation type not given).
* 109337922 [PEX7] is linked to 109330086 [PEX5]/109346020 [PEX5] (relation type not given).
* 109330086 [PEX5]/109346020 [PEX5] is linked to 109362494 [PEX14]/109362620 [PEX14] (relation type not given).
* 109351282 [PEX13]/109342920 [PEX13] is linked to 109362494 [PEX14]/109362620 [PEX14] (relation type not given).

[Genes]
* 109338310: peroxisome biogenesis protein 16 [K13335]
* 109325988: peroxisome biogenesis protein 16-like [K13335]
* 109332042: peroxisome biogenesis protein 3-2-like [K13336]
* 109349703: peroxisome biogenesis protein 3-2-like [K13336]
* 109341253: peroxisome biogenesis protein 3-2-like [K13336]
* 109341434: peroxisome biogenesis protein 19-2-like [K13337]
* 109330524: peroxisome biogenesis protein 19-1-like [K13337]
* 109349510: peroxisome biogenesis protein 1 [K13338; EC 3.6.4.-]
* 109330142: peroxisome biogenesis protein 6 [K13339; EC 3.6.4.-]
* 109337922: peroxisome biogenesis protein 7 [K13341]
* 109330086: peroxisome biogenesis protein 5-like [K13342]
* 109346020: peroxisome biogenesis protein 5-like [K13342]
* 109362494: peroxisomal membrane protein PEX14-like [K13343]
* 109362620: peroxisomal membrane protein PEX14-like [K13343]
* 109351282: peroxisomal membrane protein 13-like [K13344]
* 109342920: peroxisomal membrane protein 13-like [K13344]
* 109338007: peroxisome biogenesis protein 12 [K13345]
* 109331966: peroxisome biogenesis factor 10 [K13346; EC 2.3.2.27]
* 109357529: peroxisome biogenesis protein 2 [K06664; EC 2.3.2.27, 2.3.2.36]
* 109358944: protein sym-1 [K13347]
* 109328957: peroxisomal membrane protein PMP22-like [K13347]
* 109359289: peroxisomal membrane protein PMP22 [K13347]
* 109331961: protein sym-1-like [K13348]
* 109346410: PXMP2/4 family protein 4-like [K13348]
* 109353640: protein Mpv17-like [K13348]
* 109326155: protein Mpv17-like [K13348]
* 109344198: PXMP2/4 family protein 2-like [K13348]
* 109359163: PXMP2/4 family protein 4-like [K13348]
* 109328149: PXMP2/4 family protein 2-like [K13348]
* 109337155: protein SYM1-like [K13348]
* 109350820: protein sym-1-like [K13348]
* 109351841: protein Mpv17-like [K13348]
* 109334780: protein SYM1-like [K13348]
* 109353601: PXMP2/4 family protein 4-like [K13348]
* 109340228: peroxisomal nicotinamide adenine dinucleotide carrier [K13354]
* 109360387: peroxisomal nicotinamide adenine dinucleotide carrier-like [K13354]
* 109347251: 2-hydroxyacyl-CoA lyase [K12261; EC 4.1.2.63]
* 109341393: phytanoyl-CoA dioxygenase [K00477; EC 1.14.11.18]
* 109362443: acyl-coenzyme A oxidase 2, peroxisomal-like [K00232; EC 1.3.3.6]
* 109349645: peroxisomal acyl-coenzyme A oxidase 1-like [K00232; EC 1.3.3.6]
* 109331529: peroxisomal acyl-coenzyme A oxidase 1-like [K00232; EC 1.3.3.6]
* 109359355: acyl-coenzyme A oxidase 2, peroxisomal-like [K00232; EC 1.3.3.6]
* 109332987: peroxisomal acyl-coenzyme A oxidase 1-like [K00232; EC 1.3.3.6]
* 109348886: peroxisomal acyl-coenzyme A oxidase 1-like [K00232; EC 1.3.3.6]
* 109348887: peroxisomal acyl-coenzyme A oxidase 1-like [K00232; EC 1.3.3.6]
* 109352641: acyl-coenzyme A oxidase 4, peroxisomal-like [K00232; EC 1.3.3.6]
* 109351850: acyl-coenzyme A oxidase 3, peroxisomal [K00232; EC 1.3.3.6]
* 109349634: acyl-coenzyme A oxidase 4, peroxisomal-like [K00232; EC 1.3.3.6]
* 109336314: 3-ketoacyl-CoA thiolase 2, peroxisomal [K07513; EC 2.3.1.16]
* 109339747: 3-ketoacyl-CoA thiolase 2, peroxisomal-like [K07513; EC 2.3.1.16]
* 109362222: 3-ketoacyl-CoA thiolase 2, peroxisomal-like [K07513; EC 2.3.1.16]
* 109338708: 3-ketoacyl-CoA thiolase 2, peroxisomal-like [K07513; EC 2.3.1.16]
* 109351610: 3-ketoacyl-CoA thiolase 2, peroxisomal-like [K07513; EC 2.3.1.16]
* 109339361: peroxisomal 2,4-dienoyl-CoA reductase [K13237; EC 1.3.1.124]
* 109354784: delta(3,5)-Delta(2,4)-dienoyl-CoA isomerase, peroxisomal [K12663; EC 5.3.3.21]
* 109326748: ABC transporter D family member 1 [K25819; EC 7.6.2.4]
* 109343671: ABC transporter D family member 1-like [K25819; EC 7.6.2.4]
* 109327619: ABC transporter D family member 1-like [K25819; EC 7.6.2.4]
* 109330598: long chain acyl-CoA synthetase 4-like [K01897; EC 6.2.1.3]
* 109331984: long chain acyl-CoA synthetase 6, peroxisomal-like [K01897; EC 6.2.1.3]
* 109330727: long chain acyl-CoA synthetase 2-like [K01897; EC 6.2.1.3]
* 109360798: long chain acyl-CoA synthetase 8 [K01897; EC 6.2.1.3]
* 109346263: long chain acyl-CoA synthetase 1 [K01897; EC 6.2.1.3]
* 109360276: long chain acyl-CoA synthetase 9, chloroplastic [K01897; EC 6.2.1.3]
* 109326449: probable acyl-activating enzyme 16, chloroplastic [K01897; EC 6.2.1.3]
* 109348593: long chain acyl-CoA synthetase 4-like [K01897; EC 6.2.1.3]
* 109344306: long chain acyl-CoA synthetase 9, chloroplastic-like [K01897; EC 6.2.1.3]
* 109354665: long chain acyl-CoA synthetase 6, peroxisomal-like [K01897; EC 6.2.1.3]
* 109339621: probable acyl-activating enzyme 16, chloroplastic [K01897; EC 6.2.1.3]
* 109331118: long chain acyl-CoA synthetase 4-like [K01897; EC 6.2.1.3]
* 109327069: long chain acyl-CoA synthetase 9, chloroplastic-like [K01897; EC 6.2.1.3]
* 109325148: long chain acyl-CoA synthetase 2-like [K01897; EC 6.2.1.3]
* 109343590: nudix hydrolase 19, chloroplastic-like [K03426; EC 3.6.1.22]
* 109328743: nudix hydrolase 19, chloroplastic-like [K03426; EC 3.6.1.22]
* 109362961: nudix hydrolase 19, chloroplastic-like [K03426; EC 3.6.1.22]
* 109337402: malonyl-CoA decarboxylase, mitochondrial [K01578; EC 4.1.1.9]
* 109356124: fatty acyl-CoA reductase 2-like [K13356; EC 1.2.1.84]
* 109338719: probable fatty acyl-CoA reductase 4 [K13356; EC 1.2.1.84]
* 109325734: alcohol-forming fatty acyl-CoA reductase-like [K13356; EC 1.2.1.84]
* 109325736: fatty acyl-CoA reductase 3-like [K13356; EC 1.2.1.84]
* 109351150: probable fatty acyl-CoA reductase 4 [K13356; EC 1.2.1.84]
* 109348257: fatty acyl-CoA reductase 2-like [K13356; EC 1.2.1.84]
* 109355276: fatty acyl-CoA reductase 3-like [K13356; EC 1.2.1.84]
* 109355277: alcohol-forming fatty acyl-CoA reductase-like [K13356; EC 1.2.1.84]
* 109332581: mevalonate kinase [K00869; EC 2.7.1.36]
* 109359618: serine--glyoxylate aminotransferase-like [K00830; EC 2.6.1.44, 2.6.1.45, 2.6.1.51]
* 109356837: serine--glyoxylate aminotransferase [K00830; EC 2.6.1.44, 2.6.1.45, 2.6.1.51]
* 109358614: serine--glyoxylate aminotransferase-like [K00830; EC 2.6.1.44, 2.6.1.45, 2.6.1.51]
* 109335306: isocitrate dehydrogenase [NADP]-like [K00031; EC 1.1.1.42]
* 109361040: isocitrate dehydrogenase [NADP]-like [K00031; EC 1.1.1.42]
* 109339606: isocitrate dehydrogenase [NADP]-like [K00031; EC 1.1.1.42]
* 109333594: isocitrate dehydrogenase [NADP]-like [K00031; EC 1.1.1.42]
* 109357486: isocitrate dehydrogenase [NADP] [K00031; EC 1.1.1.42]
* 109354670: isocitrate dehydrogenase [NADP]-like [K00031; EC 1.1.1.42]
* 109338455: isocitrate dehydrogenase [NADP]-like [K00031; EC 1.1.1.42]
* 109326050: probable sarcosine oxidase [K00306; EC 1.5.3.1, 1.5.3.7]
* 109344175: probable sarcosine oxidase [K00306; EC 1.5.3.1, 1.5.3.7]
* 109343306: hydroxymethylglutaryl-CoA lyase, mitochondrial-like [K01640; EC 4.1.3.4]
* 109356822: hydroxymethylglutaryl-CoA lyase, mitochondrial-like [K01640; EC 4.1.3.4]
* 109339146: hydroxymethylglutaryl-CoA lyase, mitochondrial-like [K01640; EC 4.1.3.4]
* 109357293: peroxisomal (S)-2-hydroxy-acid oxidase GLO1 [K11517; EC 1.1.3.15]
* 109348048: peroxisomal (S)-2-hydroxy-acid oxidase GLO1-like [K11517; EC 1.1.3.15]
* 109349695: peroxisomal (S)-2-hydroxy-acid oxidase GLO1-like [K11517; EC 1.1.3.15]
* 109354971: catalase isozyme 1-like [K03781; EC 1.11.1.6]
* 109326586: catalase isozyme 1 [K03781; EC 1.11.1.6]
* 109351689: superoxide dismutase [Cu-Zn], chloroplastic-like [K04565; EC 1.15.1.1]
* 109329852: superoxide dismutase [Cu-Zn]-like [K04565; EC 1.15.1.1]
* 109325981: superoxide dismutase [Cu-Zn], chloroplastic [K04565; EC 1.15.1.1]
* 109336394: superoxide dismutase [Cu-Zn] 2 [K04565; EC 1.15.1.1]
* 109345785: superoxide dismutase [Cu-Zn] [K04565; EC 1.15.1.1]
* 109326048: superoxide dismutase [Mn], mitochondrial-like [K04564; EC 1.15.1.1]
* 109337681: superoxide dismutase [Mn], mitochondrial [K04564; EC 1.15.1.1]
* 109361481: superoxide dismutase [Fe] 3, chloroplastic [K04564; EC 1.15.1.1]
* 109342059: superoxide dismutase [Fe], chloroplastic-like [K04564; EC 1.15.1.1]
* 109351322: xanthine dehydrogenase 1-like [K00106; EC 1.17.1.4, 1.17.3.2]
* 109362935: tropinone reductase-like 3 [K11147; EC 1.1.-.-]

This pathway is Peroxisome - Lupinus angustifolius (narrow-leaved blue lupine).
KEGG pathway lang04146
Class: Cellular Processes > Transport and catabolism
